Organism: Brachypodium distachyon
Source: MapMan bin assignment (PLAZA 5.0)

Protein factor (5):
- LOC100837346 (thioredoxin-like protein YLS8)
- LOC100837363 (thioredoxin-like protein YLS8)
- LOC100837645 (thioredoxin-like protein YLS8)
- LOC100841012 (thioredoxin-like protein YLS8)
- LOC100842233 (thioredoxin-like protein YLS8)

Protein factor (1):
LOC100834476

Protein factor (1):
LOC100826831

Protein factor (1):
LOC100846384

Protein factor (1):
LOC100826043

MapMan bin: RNA processing > pre-mRNA splicing > U2-type-intron-specific major spliceosome > U5 small nuclear ribonucleoprotein particle (snRNP)
Identifier: 16.2.1.4
Parent bin: RNA processing > pre-mRNA splicing > U2-type-intron-specific major spliceosome
Child terms with annotated genes: RNA processing > pre-mRNA splicing > U2-type-intron-specific major spliceosome > U5 small nuclear ribonucleoprotein particle (snRNP) > protein factor (U5-15kDa/YLS8) (5); RNA processing > pre-mRNA splicing > U2-type-intron-specific major spliceosome > U5 small nuclear ribonucleoprotein particle (snRNP) > protein factor (SNU114/U5-116kDa) (1); RNA processing > pre-mRNA splicing > U2-type-intron-specific major spliceosome > U5 small nuclear ribonucleoprotein particle (snRNP) > protein factor (snRNP40/U5-40kDa) (1); RNA processing > pre-mRNA splicing > U2-type-intron-specific major spliceosome > U5 small nuclear ribonucleoprotein particle (snRNP) > protein factor (PRPF8/SUS2) (1); RNA processing > pre-mRNA splicing > U2-type-intron-specific major spliceosome > U5 small nuclear ribonucleoprotein particle (snRNP) > protein factor (PRPF6/PRP1/STA1) (1)
